A KEGG organism pathway
Organism: Flavobacterium channae (Prokaryotes > Bacteria > Bacteroidota > Flavobacterium)
Projected from a reference pathway through KEGG orthologs, so not all of it need apply to this organism.
Only part of this genome's gene assignments is listed here.

## Reactions
L-Alanine <=> D-Alanine (R00401, EC 5.1.1.1). Catalysed by Alr-MurF fusion protein: LOS89_01005.
D-Alanine => D-Alanyl-D-alanine. ATP + 2 D-Alanine <=> ADP + Orthophosphate + D-Alanyl-D-alanine (R01150, EC 6.3.2.4). Catalysed by D-alanine-D-alanine ligase: LOS89_08350.
D-Glutamine => D-Glutamate. D-Glutamine + H2O <=> D-Glutamate + Ammonia (R01579, EC 3.5.1.2). Catalysed by glutaminase: LOS89_03365.
D-Glutamate => UDP-N-acetylmuramoyl-L-alanyl-D-glutamate. ATP + UDP-N-acetylmuramoyl-L-alanine + D-Glutamate <=> ADP + Orthophosphate + UDP-N-acetylmuramoyl-L-alanyl-D-glutamate (R02783, EC 6.3.2.9). Catalysed by UDP-N-acetylmuramoylalanine--D-glutamate ligase: murD (LOS89_10575).
L-Glutamate <=> D-Glutamate (R00260, EC 5.1.1.3). Catalysed by glutamate racemase: murI (LOS89_11140).
LL-2,6-Diaminoheptanedioate <=> meso-2,6-Diaminoheptanedioate (R02735, EC 5.1.1.7). Catalysed by diaminopimelate epimerase: dapF (LOS89_09595).
meso-2,6-Diaminoheptanedioate => L-Lysine. meso-2,6-Diaminoheptanedioate <=> L-Lysine + CO2 (R00451, EC 4.1.1.20). Catalysed by diaminopimelate decarboxylase: lysA (LOS89_04655).

This pathway is D-Amino acid metabolism - Flavobacterium channae.
KEGG pathway fcb00470
Class: Metabolism > Metabolism of other amino acids
